KBase model GCF_000328565.1: Glycerolipid metabolism
Organism: Mycobacterium sp. JS623
3 reactions and 36 genes.
The model file names no subsystems; reactions are grouped by the subsystem or pathway that their identifiers have in BiGG, VMH, KEGG or MetaCyc, so a group may be only a fragment of its pathway.

1. ATP:glycerol 3-phosphotransferase (rxn00615_c0), EC 2.7.1.30
   ATP + Glycerol ⇌ ADP + H+ + Glycerol-3-phosphate  (cytosol)
   Genes: MYCSM_RS29070

2. Glycerol:NAD+ oxidoreductase (rxn00763_c0), EC 1.1.1.-, 1.1.1.1, 1.1.1.21
   NAD + Glycerol ⇌ NADH + H+ + D-Glyceraldehyde  (cytosol)
   Genes: MYCSM_RS30965 and MYCSM_RS27420 and MYCSM_RS01915 and MYCSM_RS15260 and MYCSM_RS06825 and MYCSM_RS15875 and MYCSM_RS09525 and MYCSM_RS18445 and MYCSM_RS14250 and MYCSM_RS31985 and MYCSM_RS05245 and MYCSM_RS00525 and MYCSM_RS11420 and MYCSM_RS24615 and MYCSM_RS00400 and MYCSM_RS22575 and MYCSM_RS10435 and MYCSM_RS07105

3. D-Glyceraldehyde:NAD+ oxidoreductase (rxn01286_c0), EC 1.2.1.3
   H2O + NAD + D-Glyceraldehyde → NADH + 2 H+ + Glycerate  (cytosol)
   Genes: MYCSM_RS22650 and MYCSM_RS15335 and MYCSM_RS27385 and MYCSM_RS21500 and MYCSM_RS10150 and MYCSM_RS00270 and MYCSM_RS11135 and MYCSM_RS00860 and MYCSM_RS02455 and MYCSM_RS11370 and MYCSM_RS06820 and MYCSM_RS27715 and MYCSM_RS21670 and MYCSM_RS05240 and MYCSM_RS25910 and MYCSM_RS01145 and MYCSM_RS26120

Genes: MYCSM_RS29070, MYCSM_RS30965, MYCSM_RS27420, MYCSM_RS01915, MYCSM_RS15260, MYCSM_RS06825, MYCSM_RS15875, MYCSM_RS09525, MYCSM_RS18445, MYCSM_RS14250, MYCSM_RS31985, MYCSM_RS05245, MYCSM_RS00525, MYCSM_RS11420, MYCSM_RS24615, MYCSM_RS00400, MYCSM_RS22575, MYCSM_RS10435, MYCSM_RS07105, MYCSM_RS22650, MYCSM_RS15335, MYCSM_RS27385, MYCSM_RS21500, MYCSM_RS10150, MYCSM_RS00270, MYCSM_RS11135, MYCSM_RS00860, MYCSM_RS02455, MYCSM_RS11370, MYCSM_RS06820, MYCSM_RS27715, MYCSM_RS21670, MYCSM_RS05240, MYCSM_RS25910, MYCSM_RS01145, MYCSM_RS26120